Organism: Arabidopsis thaliana
Source: MapMan bin assignment (MapMan store resource 532)

Genes assigned to this bin (1):
- ABCF4 (general control non-repressible 4)

MapMan bin: External stimuli response > pathogen > effector-triggered immunity (ETI) network > RIN4-RPM1 immune signalling > regulatory protein (GCN4) of RIN4 activity
Identifier: 26.9.2.2.4
Parent bin: External stimuli response > pathogen > effector-triggered immunity (ETI) network > RIN4-RPM1 immune signalling
